Glutathione biosynthesis in Pseudidiomarina sediminum

Class: Sulfur metabolism. Proteins placed by automatic annotation (unreviewed entries).

Sub-pathway: glutathione from L-cysteine and L-glutamate
Step 1 of 2: glutamate--cysteine ligase (EC 6.3.2.2). Genes: gshA (CWI80_07635, A0A432Z3E6)
  L-cysteine + L-glutamate + ATP = gamma-L-glutamyl-L-cysteine + ADP + phosphate + H(+) [RHEA:13285]
Step 2 of 2: glutathione synthase (EC 6.3.2.3). Genes: gshB (CWI80_11185, A0A432Z0U2)
  gamma-L-glutamyl-L-cysteine + glycine + ATP = glutathione + ADP + phosphate + H(+) [RHEA:13557]
